A KEGG organism pathway
Organism: Leptotrichia shahii (Prokaryotes > Bacteria > Fusobacteriota > Leptotrichia)
Genes are placed on KEGG's reference pathway by orthology. The organism may not use every step.

Reactions
Malonyl-CoA + Acyl-carrier protein => Malonyl-[acyl-carrier protein]. Malonyl-CoA + Acyl-carrier protein <=> CoA + Malonyl-[acyl-carrier protein] (R01626, EC 2.3.1.39). Catalysed by [acyl-carrier-protein] S-malonyltransferase: JCM16776_0603.
Apo-[acyl-carrier protein] => Acyl-carrier protein. CoA + Apo-[acyl-carrier protein] <=> Adenosine 3',5'-bisphosphate + Acyl-carrier protein (R01625, EC 2.7.8.7). Catalysed by holo-[acyl-carrier protein] synthase: JCM16776_1745.

Other genes on the map
JCM16776_0871: acyl carrier protein [K02078]

The pathway described above: Mycolic acid biosynthesis - Leptotrichia shahii
KEGG pathway lsz00074
Class: Metabolism > Lipid metabolism

Mycolic acids are alpha-alkyl, beta-hydroxy long-chain fatty acids, which are essential components of the cell walls of mycobacteria and related bacteria such as Nocardia and Rhodococcus. The structures of mycolic acids are composed of a meromycolic chain and an alpha-branch. Functional groups and carbon chain lengths vary depending on the genus, species and strain levels of bacteria. Corynebacteria also synthesize mycolic acids, called corynomycolic acids, which are shorter and less modified than mycobacterial mycolic acids. In mycobacteria, the biosynthetic pathway starts with de novo synthesis and elongation of fatty acids by FAS I and FAS II, respectively. FAS II products undergo further elongation, desaturation and modification to produce meromycolic acids, while carboxylation of very-long-chain acyl-CoA further elongated by FAS I yields carboxyacyl-CoA (alpha-branch). Mycolic beta-ketoester formed by condensation of the activated meromycolic chain and the carboxylated acyl chain, upon reduction, leads to the mature mycolate, TMM (trehalose monomycolate). Mycolyltransferase (Ag85) then catalyzes the transfer of a mycolate from TMM to the cell wall arabinogalactan and to other TMMs to form mAGP and TDM (trehalose dimycolate), respectively.
